Adenosylcobalamin biosynthesis in Tistlia consotensis USBA 355

Class: Cofactor biosynthesis. Proteins placed by automatic annotation (unreviewed entries).

Sub-pathway: cob(II)yrinate a,c-diamide from sirohydrochlorin (anaerobic route)
Step 6 of 10: cobalt-precorrin-5B (C(1))-methyltransferase (EC 2.1.1.195). Genes: cbiD (SAMN05428998_101547, A0A1Y6B591)
  Co-precorrin-5B + S-adenosyl-L-methionine = Co-precorrin-6A + S-adenosyl-L-homocysteine [RHEA:26285]
Step 10 of 10: cobyrinate a,c-diamide synthase (glutamine-hydrolyzing) (EC 6.3.5.11). Genes: cbiA (SAMN05428998_101545, A0A1Y6B587)
  cob(II)yrinate + 2 L-glutamine + 2 ATP + 2 H2O = cob(II)yrinate a,c diamide + 2 L-glutamate + 2 ADP + 2 phosphate + 2 H(+) [RHEA:26289]

Sub-pathway: adenosylcobalamin from cob(II)yrinate a,c-diamide
Step 2 of 7: corrinoid adenosyltransferase (EC 2.5.1.17). Genes: SAMN05428998_101410 (A0A1Y6BB49), SAMN05428998_107167 (A0A1Y6BPU5)
  2 cob(II)alamin + reduced [electron-transfer flavoprotein] + 2 ATP = 2 adenosylcob(III)alamin + 2 triphosphate + oxidized [electron-transfer flavoprotein] + 3 H(+) [RHEA:28671]
  2 cob(II)yrinate a,c diamide + reduced [electron-transfer flavoprotein] + 2 ATP = 2 adenosylcob(III)yrinate a,c-diamide + 2 triphosphate + oxidized [electron-transfer flavoprotein] + 3 H(+) [RHEA:11528]
Step 5 of 7: adenosylcobinamide-phosphate guanylyltransferase (EC 2.7.7.62); adenosylcobinamide kinase (EC 2.7.1.156). Genes: SAMN05428998_107170 (A0A1Y6BUR6)
  adenosylcob(III)inamide phosphate + GTP + H(+) = adenosylcob(III)inamide-GDP + diphosphate [RHEA:22712]
  adenosylcob(III)inamide + GTP = adenosylcob(III)inamide phosphate + GDP + H(+) [RHEA:15765]
  adenosylcob(III)inamide + ATP = adenosylcob(III)inamide phosphate + ADP + H(+) [RHEA:15769]
Step 7 of 7: adenosylcobinamide-GDP ribazoletransferase (EC 2.7.8.26). Genes: cobS (SAMN05428998_101495, A0A1Y6B9V0)
  alpha-ribazole 5'-phosphate + adenosylcob(III)inamide-GDP = adenosylcob(III)alamin 5'-phosphate + GMP + H(+) [RHEA:23560]
  alpha-ribazole + adenosylcob(III)inamide-GDP = adenosylcob(III)alamin + GMP + H(+) [RHEA:16049]

Not placed at a step:
Member: threonine-phosphate decarboxylase (EC 4.1.1.81). Genes: SAMN05428998_111101 (A0A1Y6BXL0)
  O-phospho-L-threonine + H(+) = (R)-1-aminopropan-2-yl phosphate + CO2 [RHEA:11492]
Other members. Genes: SAMN05428998_101548 (A0A1Y6B690), SAMN05428998_101550 (A0A1Y6B6K7), SAMN05428998_101549 (A0A1Y6B7P7), SAMN05428998_101499 (A0A1Y6B9B7), SAMN05428998_101551 (A0A1Y6B9M5), SAMN05428998_101552 (A0A1Y6BA93), cbiN (SAMN05428998_11013, A0A1Y6BU68), cobQ (SAMN05428998_107166, A0A1Y6BUQ3), cobD (SAMN05428998_111100, A0A1Y6BWY7), cbiM (SAMN05428998_11014, A0A1Y6C0C8), SAMN05428998_14930 (A0A1Y6CYM7)
